Pathway: Lipopolysaccharide biosynthesis - Pseudomonas luteola
KEGG pathway plul00540
Organism: Pseudomonas luteola (Prokaryotes > Bacteria > other Gammaproteobacteria > Pseudomonas)
Genes are placed on KEGG's reference pathway by orthology. The organism may not use every step.
Class: Metabolism > Glycan biosynthesis and metabolism

Lipopolysaccharide (LPS) is the major component of the outer membrane of Gram-negative bacteria consisting of three domains: a hydrophobic anchor called lipid A, a non-repeating core oligosaccharide (OS) and a repetitive glycan polymer called O-antigen or O-polysaccharide (O-PS). The enzymes for the biosynthesis of lipid A are well conserved among Gram-negative bacterial species. The core OS connecting lipid A with O-antigen is divided into inner and outer parts. Five core types, K-12 and R1-R4, are identified in Escherichia coli, with the common inner part composed of Kdo (ketodeoxyoctulosonic acid) and Hep (heptose) residues and the outer part made of various sugar residues. O-antigen is the most variable part used for serotyping of pathogenic Escherichia coli, where about 170 types are known. All three domains are involved in toxicity, pathogenicity, antimicrobial resistance and other activities.

KDO2-lipid A biosynthesis, Raetz pathway, LpxL-LpxM type (module M00060, partly present):
1. UDP-N-acetyl-alpha-D-glucosamine => UDP-3-O-(3-hydroxytetradecanoyl)-N-acetylglucosamine. (3R)-3-Hydroxytetradecanoyl-[acyl-carrier protein] + UDP-N-acetyl-alpha-D-glucosamine <=> Acyl-carrier protein + UDP-3-O-(3-hydroxytetradecanoyl)-N-acetylglucosamine (R04567, EC 2.3.1.129). Catalysed by UDP-N-acetylglucosamine acyltransferase: lpxA (FOB45_20045).
2. UDP-3-O-(3-hydroxytetradecanoyl)-N-acetylglucosamine => UDP-3-O-(3-hydroxytetradecanoyl)-D-glucosamine. UDP-3-O-(3-hydroxytetradecanoyl)-N-acetylglucosamine + H2O <=> UDP-3-O-(3-hydroxytetradecanoyl)-D-glucosamine + Acetate (R04587, EC 3.5.1.108). Catalysed by UDP-3-O-[3-hydroxymyristoyl] N-acetylglucosamine deacetylase: FOB45_10420.
3. UDP-3-O-(3-hydroxytetradecanoyl)-D-glucosamine => UDP-2,3-bis(3-hydroxytetradecanoyl)glucosamine. UDP-3-O-(3-hydroxytetradecanoyl)-D-glucosamine + (3R)-3-Hydroxytetradecanoyl-[acyl-carrier protein] <=> UDP-2,3-bis(3-hydroxytetradecanoyl)glucosamine + Acyl-carrier protein (R04550, EC 2.3.1.191). Catalysed by UDP-3-O-[3-hydroxymyristoyl] glucosamine N-acyltransferase: lpxD (FOB45_20055).
4. UDP-2,3-bis(3-hydroxytetradecanoyl)glucosamine => Lipid X. UDP-2,3-bis(3-hydroxytetradecanoyl)glucosamine + H2O <=> UMP + Lipid X (R04549, EC 3.6.1.54). Catalysed by UDP-2,3-diacylglucosamine hydrolase: lpxH (FOB45_13055).
5. UDP-2,3-bis(3-hydroxytetradecanoyl)glucosamine + Lipid X => Lipid A disaccharide. UDP-2,3-bis(3-hydroxytetradecanoyl)glucosamine + Lipid X <=> UDP + Lipid A disaccharide (R04606, EC 2.4.1.182). Catalysed by lipid-A-disaccharide synthase: lpxB (FOB45_20040).
6. Lipid A disaccharide => 2,3,2'3'-Tetrakis(3-hydroxytetradecanoyl)-D-glucosaminyl-1,6-beta-D-glucosamine 1,4'-bisphosphate. ATP + Lipid A disaccharide <=> ADP + 2,3,2'3'-Tetrakis(3-hydroxytetradecanoyl)-D-glucosaminyl-1,6-beta-D-glucosamine 1,4'-bisphosphate (R04657, EC 2.7.1.130). Catalysed by tetraacyldisaccharide 4'-kinase: FOB45_18405.
7. 2,3,2'3'-Tetrakis(3-hydroxytetradecanoyl)-D-glucosaminyl-1,6-beta-D-glucosamine 1,4'-bisphosphate => 3-Deoxy-D-manno-octulosonyl-lipid IV(A). 2,3,2'3'-Tetrakis(3-hydroxytetradecanoyl)-D-glucosaminyl-1,6-beta-D-glucosamine 1,4'-bisphosphate + CMP-3-deoxy-D-manno-octulosonate <=> 3-Deoxy-D-manno-octulosonyl-lipid IV(A) + CMP (R04658, EC 2.4.99.12). Catalysed by 3-deoxy-D-manno-octulosonic-acid transferase: FOB45_21615.
8. 3-Deoxy-D-manno-octulosonyl-lipid IV(A) => KDO2-lipid IVA. 3-Deoxy-D-manno-octulosonyl-lipid IV(A) + CMP-3-deoxy-D-manno-octulosonate <=> KDO2-lipid IVA + CMP (R05074, EC 2.4.99.13). Catalysed by 3-deoxy-D-manno-octulosonic-acid transferase: FOB45_21615.
9. KDO2-lipid IVA => Lauroyl-KDO2-lipid IV(A). Dodecanoyl-[acyl-carrier protein] + KDO2-lipid IVA <=> Lauroyl-KDO2-lipid IV(A) + Acyl-carrier protein (R05146, EC 2.3.1.241). Catalysed by Kdo2-lipid IVA lauroyltransferase/acyltransferase: FOB45_25215, FOB45_11365.
10. Lauroyl-KDO2-lipid IV(A) => KDO2-lipid A. Reaction R05075. No gene is listed for this step.

Further reactions:
  1-Dephospho-KDO2-lipid A => 1-PEtN-KDO2-lipid A. Phosphatidylethanolamine + 1-Dephospho-KDO2-lipid A <=> Diacylglycerol + 1-PEtN-KDO2-lipid A (R12202, EC 2.7.8.43). Catalysed by lipid A ethanolaminephosphotransferase: FOB45_01195, FOB45_12035.
  Lipid IVB => Deacyl-lipid IVB. Lipid IVB + H2O <=> Deacyl-lipid IVB + (R)-3-Hydroxymyristic acid (R12198, EC 3.1.1.-). Catalysed by lipid A 3-O-deacylase: FOB45_08920.
  2,3,2'3'-Tetrakis(3-hydroxytetradecanoyl)-D-glucosaminyl-1,6-beta-D-glucosamine 1,4'-bisphosphate => Deacyl-lipid IVA. 2,3,2'3'-Tetrakis(3-hydroxytetradecanoyl)-D-glucosaminyl-1,6-beta-D-glucosamine 1,4'-bisphosphate + H2O <=> Deacyl-lipid IVA + (R)-3-Hydroxymyristic acid (R12199, EC 3.1.1.-). Catalysed by lipid A 3-O-deacylase: FOB45_08920.
  KDO2-lipid A => KDO2-lipid A 1-(2-aminoethyl diphosphate). Phosphatidylethanolamine + KDO2-lipid A <=> Diacylglycerol + KDO2-lipid A 1-(2-aminoethyl diphosphate) (R11555, EC 2.7.8.43). Catalysed by lipid A ethanolaminephosphotransferase: FOB45_01195, FOB45_12035.
  KDO2-lipid A 1-(2-aminoethyl diphosphate) => KDO2-lipid A 1,4'-bis(2-aminoethyl diphosphate). Phosphatidylethanolamine + KDO2-lipid A 1-(2-aminoethyl diphosphate) <=> Diacylglycerol + KDO2-lipid A 1,4'-bis(2-aminoethyl diphosphate) (R11557, EC 2.7.8.43). Catalysed by lipid A ethanolaminephosphotransferase: FOB45_01195, FOB45_12035.
  KDO2-lipid A => (S)-2-Hydroxymyristate-modified lipid A. KDO2-lipid A + 2-Oxoglutarate + Oxygen <=> (S)-2-Hydroxymyristate-modified lipid A + Succinate + CO2 (R12210, EC 1.14.11.-). Catalysed by beta-hydroxylase: FOB45_19705.
  D-Arabinose 5-phosphate => 3-Deoxy-D-manno-octulosonate 8-phosphate. 3-Deoxy-D-manno-octulosonate 8-phosphate + Orthophosphate <=> Phosphoenolpyruvate + D-Arabinose 5-phosphate + H2O (R03254, EC 2.5.1.55). Catalysed by 2-dehydro-3-deoxyphosphooctonate aldolase (KDO 8-P synthase): kdsA (FOB45_20010).
  3-Deoxy-D-manno-octulosonate => CMP-3-deoxy-D-manno-octulosonate. CTP + 3-Deoxy-D-manno-octulosonate <=> Diphosphate + CMP-3-deoxy-D-manno-octulosonate (R03351, EC 2.7.7.38). Catalysed by 3-deoxy-manno-octulosonate cytidylyltransferase (CMP-KDO synthetase): kdsB (FOB45_18395).
  Sedoheptulose 7-phosphate <=> D-glycero-beta-D-manno-Heptose 7-phosphate (R05645, EC 5.3.1.28). Catalysed by D-sedoheptulose 7-phosphate isomerase: FOB45_10320, lpcA (FOB45_11330).
  D-glycero-beta-D-manno-Heptose 7-phosphate => D-glycero-beta-D-manno-Heptose 1,7-bisphosphate. ATP + D-glycero-beta-D-manno-Heptose 7-phosphate <=> ADP + D-glycero-beta-D-manno-Heptose 1,7-bisphosphate (R05646, EC 2.7.1.167). Catalysed by D-beta-D-heptose 7-phosphate kinase / D-beta-D-heptose 1-phosphate adenosyltransferase: hldE (FOB45_21645).
  D-glycero-beta-D-manno-Heptose 1,7-bisphosphate => D-glycero-beta-D-manno-Heptose 1-phosphate. D-glycero-beta-D-manno-Heptose 1,7-bisphosphate + H2O <=> D-glycero-beta-D-manno-Heptose 1-phosphate + Orthophosphate (R05647, EC 3.1.3.82). Catalysed by D-glycero-D-manno-heptose 1,7-bisphosphate phosphatase: gmhB (FOB45_25235).
  D-glycero-beta-D-manno-Heptose 1-phosphate => ADP-D-glycero-beta-D-manno-heptose. ATP + D-glycero-beta-D-manno-Heptose 1-phosphate <=> Diphosphate + ADP-D-glycero-beta-D-manno-heptose (R05644, EC 2.7.7.70). Catalysed by D-beta-D-heptose 7-phosphate kinase / D-beta-D-heptose 1-phosphate adenosyltransferase: hldE.
  Sedoheptulose 7-phosphate <=> D-glycero-alpha-D-manno-Heptose 7-phosphate (R09769, EC 5.3.1.28). Catalysed by D-sedoheptulose 7-phosphate isomerase: FOB45_10320, lpcA.
  D-glycero-alpha-D-manno-Heptose 1,7-bisphosphate => D-glycero-alpha-D-manno-Heptose 1-phosphate. D-glycero-alpha-D-manno-Heptose 1,7-bisphosphate + H2O <=> D-glycero-alpha-D-manno-Heptose 1-phosphate + Orthophosphate (R09771, EC 3.1.3.83). Catalysed by D-glycero-D-manno-heptose 1,7-bisphosphate phosphatase: gmhB.
  Octadecanoyl-[acyl-carrier protein] + H. pylori KDO2-lipid IVA <=> Stearoyl-KDO2-lipid IVA + Acyl-carrier protein (R12193, EC 2.3.1.-). Catalysed by Kdo2-lipid IVA lauroyltransferase/acyltransferase: FOB45_25215, FOB45_11365.
  D-Arabinose 5-phosphate <=> D-Ribulose 5-phosphate (R01530, EC 5.3.1.13). Catalysed by arabinose-5-phosphate isomerase: FOB45_20550.
  3-Deoxy-D-manno-octulosonyl-lipid IV(A) + CMP-3-deoxy-D-manno-octulosonate <=> Di[3-deoxy-D-manno-octulosonyl]-lipid IV(A) + CMP (R06285, EC 2.4.99.13). Catalysed by 3-deoxy-D-manno-octulosonic-acid transferase: FOB45_21615.

Other genes on the map:
  waaC (FOB45_21725): lipopolysaccharide heptosyltransferase I [K02841; EC 2.4.99.23]
  waaF (FOB45_21730): lipopolysaccharide heptosyltransferase II [K02843; EC 2.4.99.24]
  rfaP (FOB45_21715): lipopolysaccharide core heptose(I) kinase RfaP [K02848; EC 2.7.1.235]
  FOB45_21720: glycosyltransferase family 4 protein [K02844; EC 2.4.1.-]

Compounds on the reference map, across all species:
UDP-N-acetyl-alpha-D-glucosamine; D-Ribulose 5-phosphate; Acyl-carrier protein; D-Arabinose 5-phosphate; 3-Deoxy-D-manno-octulosonate; Octadecanoyl-[acyl-carrier protein]; CMP-3-deoxy-D-manno-octulosonate; 3-Deoxy-D-manno-octulosonate 8-phosphate; UDP-2,3-bis(3-hydroxytetradecanoyl)glucosamine; UDP-3-O-(3-hydroxytetradecanoyl)-N-acetylglucosamine; Lipid X; 2,3,2'3'-Tetrakis(3-hydroxytetradecanoyl)-D-glucosaminyl-1,6-beta-D-glucosamine 1,4'-bisphosphate; Lipid A disaccharide; Dodecanoyl-[acyl-carrier protein]; Sedoheptulose 7-phosphate; Tetradecanoyl-[acp]; UDP-3-O-(3-hydroxytetradecanoyl)-D-glucosamine; 3-Deoxy-D-manno-octulosonyl-lipid IV(A); KDO2-lipid IVA; KDO2-lipid A; Lauroyl-KDO2-lipid IV(A); ADP-D-glycero-beta-D-manno-heptose; ADP-L-glycero-beta-D-manno-heptose; D-glycero-beta-D-manno-Heptose 7-phosphate; D-glycero-beta-D-manno-Heptose 1-phosphate; D-glycero-beta-D-manno-Heptose 1,7-bisphosphate; 4-O-Phospho-alpha-Kdo-(2->6)-lipid IVA; D-glycero-alpha-D-manno-Heptose 7-phosphate; D-glycero-alpha-D-manno-Heptose 1,7-bisphosphate; D-glycero-alpha-D-manno-Heptose 1-phosphate; GDP-D-glycero-alpha-D-manno-heptose; Lipid IIA; alpha-Kdo-(2->4)-alpha-Kdo-(2->6)-[4-P-L-Ara4N]-lipid A; (9Z)-Hexadec-9-enoyl-KDO2-lipid IV(A); KDO2-lipid A 1-diphosphate; PEtN-KDO2-lipid A; KDO2-lipid A 1-(2-aminoethyl diphosphate); KDO2-lipid A 1,4'-bis(2-aminoethyl diphosphate); Lipid IVB; Deacyl-lipid IVB; Deacyl-lipid IVA; H. pylori KDO2-lipid A; Palmitoleoyl-myristoyl-KDO2-lipid A; 3'-O-Deacylated KDO2-lipid A; C16-KDO2-lipid A; 1-Dephospho-KDO2-lipid A; 1-PEtN-KDO2-lipid A; 1-PEtN-KDO-lipid A; 4'-Dephosphorylated 1-PEtN-KDO-lipid A; H. pylori KDO-lipid A; Stearoyl-KDO2-lipid IVA; Lipid IIB; (S)-2-Hydroxymyristate-modified lipid A; H. pylori KDO2-lipid IVA

Related pathways:
  Pentose phosphate pathway; Amino sugar and nucleotide sugar metabolism
